Methionine biosynthesis in Cohaesibacter ES.047

Genome GCF_900215505.1 (Alphaproteobacteria); 7 of 10 orthologous groups present.

- ThrA, Homoserine dehydrogenase (COG0460; EC 1.1.1.3): CPH65_RS17640 (WP_096175076.1, 439 aa)
- MetC, Cystathionine gamma-synthase (COG0626; EC 2.5.1.48): CPH65_RS10590 (WP_096173438.1, 398 aa), CPH65_RS18795 (WP_096175275.1, 395 aa)
- MET2, Homoserine O-acetyltransferase (COG2021; EC 2.3.1.31): CPH65_RS04875 (WP_096172384.1, 416 aa)
- MET17, O-acetylhomoserine sulfhydrylase (COG2873; EC 2.5.1.49): CPH65_RS16890 (WP_096174946.1, 426 aa)
- MetH1, Methionine synthase I (cobalamin-dependent), methyltransferase domain (COG0646; EC 2.1.1.13): CPH65_RS23435 (WP_096176103.1, 1232 aa)
- MetH2, Methionine synthase I, cobalamin-binding domain (COG1410; EC 2.1.1.13): CPH65_RS23435 (WP_096176103.1, 1232 aa)
- MetK, S-adenosylmethionine synthetase (COG0192; EC 2.5.1.6): CPH65_RS04590 (WP_096172332.1, 390 aa)
Not found in this genome: MetA (COG1897), MetE (COG0620), MetK2 (COG1812)
